Organism: Streptomyces noursei. Proteins placed by automatic annotation (unreviewed entries).

Sub-pathway: iminoaspartate from L-aspartate (oxidase route)
Step 1 of 1: L-aspartate oxidase (EC 1.4.3.16). Genes: AOB60_38965 (A0A2N8P508)
  L-aspartate + O2 = iminosuccinate + H2O2 [RHEA:25876]

Sub-pathway: nicotinate D-ribonucleotide from nicotinate
Step 1 of 1: nicotinate phosphoribosyltransferase (EC 6.3.4.21). Genes: AOB60_25215 (A0A2N8P9A2), AOB60_18825 (A0A2N8PNA5)
  5-phospho-alpha-D-ribose 1-diphosphate + nicotinate + ATP + H2O = nicotinate beta-D-ribonucleotide + ADP + phosphate + diphosphate [RHEA:36163]

Sub-pathway: quinolinate from L-kynurenine
Step 2 of 3: kynureninase (EC 3.7.1.3). Genes: kynU (AOB60_42115, A0A2N8P6J2)
  3-hydroxy-L-kynurenine + H2O = 3-hydroxyanthranilate + L-alanine + H(+) [RHEA:25143]
  L-kynurenine + H2O = anthranilate + L-alanine + H(+) [RHEA:16813]

Sub-pathway: quinolinate from iminoaspartate
Step 1 of 1: quinolinate synthase (EC 2.5.1.72). Genes: nadA (AOB60_15495, A0A2N8PLS9)
  iminosuccinate + dihydroxyacetone phosphate = quinolinate + phosphate + 2 H2O + H(+) [RHEA:25888]

Sub-pathway: nicotinate D-ribonucleotide from quinolinate
Step 1 of 1: nicotinate-nucleotide diphosphorylase (carboxylating) (EC 2.4.2.19). Genes: AOB60_38960 (A0A2N8P549)
  nicotinate beta-D-ribonucleotide + CO2 + diphosphate = quinolinate + 5-phospho-alpha-D-ribose 1-diphosphate + 2 H(+) [RHEA:12733]

Sub-pathway: deamido-NAD(+) from nicotinate D-ribonucleotide
Step 1 of 1: nicotinate-nucleotide adenylyltransferase (EC 2.7.7.18). Genes: nadD (AOB60_17560, A0A2N8PMQ1)
  nicotinate beta-D-ribonucleotide + ATP + H(+) = deamido-NAD(+) + diphosphate [RHEA:22860]

Sub-pathway: NAD(+) from deamido-NAD(+) (L-Gln route)
Step 1 of 1: NAD(+) synthase (glutamine-hydrolyzing) (EC 6.3.5.1). Genes: nadE (AOB60_15905, A0A2N8PLZ7)
  deamido-NAD(+) + L-glutamine + ATP + H2O = L-glutamate + AMP + diphosphate + NAD(+) + H(+) [RHEA:24384]

Sub-pathway: NAD(+) from deamido-NAD(+) (ammonia route)
Step 1 of 1: NAD(+) synthase (EC 6.3.1.5). Genes: nadE (AOB60_33515, A0A2N8PCY1)
  deamido-NAD(+) + NH4(+) + ATP = AMP + diphosphate + NAD(+) + H(+) [RHEA:21188]

Pathway: NAD(+) biosynthesis (cofactor biosynthesis) in Streptomyces noursei.
